MapMan bin: Photosynthesis > photophosphorylation > photosystem II > PS-II complex > reaction center complex > cytochrome b559 heterodimer > component alpha/PsbE
Species: Zostera marina
Database: MapMan bin assignment (PLAZA 5.0)
Identifier: 1.1.1.2.1.5.1
Parent bin: Photosynthesis > photophosphorylation > photosystem II > PS-II complex > reaction center complex > cytochrome b559 heterodimer

Genes assigned to this bin (1):
- Zosma70g00070
